Pathway: Secondary bile acid biosynthesis - Bifidobacterium adolescentis ATCC 15703
KEGG pathway bad00121
Organism: Bifidobacterium adolescentis ATCC 15703 (Prokaryotes > Bacteria > Actinomycetota > Bifidobacterium)
Derived from the reference map by orthology, which does not show that the pathway is active here.
Class: Metabolism > Lipid metabolism

The secondary bile acids are derived from the primary bile acids by the enzymatic action of intestinal bacteria through the process of deconjugation and dehydroxylation. The secondary bile acids in humans include deoxycholic acid and lithocholic acid, formed from the 7alpha-dehydroxylation of cholic acid and chenodeoxycholic acid, respectively.

## Genes
* BAD_0856: choloylglycine hydrolase [K01442; EC 3.5.1.24]
